Organism: Lysobacter arseniciresistens ZS79. Proteins placed by automatic annotation (unreviewed entries).

Sub-pathway: (R)-lactate from methylglyoxal
Step 2 of 2: hydroxyacylglutathione hydrolase (EC 3.1.2.6). Genes: gloB (N799_14070, A0A0A0F3J7)
  an S-(2-hydroxyacyl)glutathione + H2O = a 2-hydroxy carboxylate + glutathione + H(+) [RHEA:21864]

Pathway: methylglyoxal degradation (secondary metabolite metabolism) in Lysobacter arseniciresistens ZS79.
